(R)-pantothenate biosynthesis in Streptomyces roseochromogenus subsp. oscitans DS 12.976

Class: Cofactor biosynthesis. Proteins placed by automatic annotation (unreviewed entries).

Sub-pathway: (R)-pantoate from 3-methyl-2-oxobutanoate
Step 1 of 2: 3-methyl-2-oxobutanoate hydroxymethyltransferase (EC 2.1.2.11). Genes: panB (M878_32800, V6JUX0)
  (6R)-5,10-methylene-5,6,7,8-tetrahydrofolate + 3-methyl-2-oxobutanoate + H2O = 2-dehydropantoate + (6S)-5,6,7,8-tetrahydrofolate [RHEA:11824]
Step 2 of 2: 2-dehydropantoate 2-reductase (EC 1.1.1.169). Genes: M878_32075 (V6JVX5)
  (R)-pantoate + NADP(+) = 2-dehydropantoate + NADPH + H(+) [RHEA:16233]

Sub-pathway: beta-alanine from L-aspartate
Step 1 of 1: aspartate 1-decarboxylase (EC 4.1.1.11). Genes: panD (M878_05340, V6KTG0)
  L-aspartate + H(+) = beta-alanine + CO2 [RHEA:19497]

Sub-pathway: (R)-pantothenate from (R)-pantoate and beta-alanine
Step 1 of 1: pantoate--beta-alanine ligase (AMP-forming) (EC 6.3.2.1). Genes: M878_18695 (V6KFN8)
  (R)-pantoate + beta-alanine + ATP = (R)-pantothenate + AMP + diphosphate + H(+) [RHEA:10912]
